EMBL GEMs Solitalea canadensis DSM 3403: Alternate Carbon Metabolism
Organism: Solitalea canadensis DSM 3403
62 reactions and 59 genes.
The model file names no subsystems; reactions are grouped by the subsystem or pathway that their identifiers have in BiGG, VMH, KEGG or MetaCyc, so a group may be only a fragment of its pathway.

reaction | equation | compartment | EC | gene rule | PMID
5-dehydro-D-gluconate reductase | 5-Dehydro-D-gluconate + H+ + NADPH <=> D-Gluconate + NADP+ | cytosol | 1.1.1.69 | WP_014678541.1 | -
Arabinose-5-phosphate isomerase | D-Ribulose 5-phosphate <=> D-Arabinose 5-phosphate | cytosol | 5.3.1.13 | WP_014680197.1 | -
N-acetylmuramate 6-phosphate hydrolase | N-acetylmuramate 6-phosphate + H2O => N-Acetyl-D-glucosamine 6-phosphate + D-Lactate | cytosol | 4.2.1.126 | WP_014681428.1 | -
N-acetylglucosamine-6-phosphate deacetylase | N-Acetyl-D-glucosamine 6-phosphate + H2O => Acetate + D-Glucosamine 6-phosphate | cytosol | 3.5.1.25 | WP_014679694.1 | -
Glucosamine-6-phosphate deaminase | D-Glucosamine 6-phosphate + H2O => D-Fructose 6-phosphate + Ammonium | cytosol | 3.5.99.6 | WP_014682273.1 | -
Mannose-6-phosphate isomerase | D-Mannose 6-phosphate <=> D-Fructose 6-phosphate | cytosol | 5.3.1.8 | WP_014681039.1 or WP_042479355.1 | -
N-acetylmannosamine 6-phosphate epimerase | N-Acetyl-D-mannosamine 6-phosphate <=> N-Acetyl-D-glucosamine 6-phosphate | cytosol | 5.1.3.9 | - | -
N-Acetylneuraminate lyase | N-Acetylneuraminate => N-Acetyl-D-mannosamine + Pyruvate | cytosol | 4.1.3.3 | - | -
N-acetyl-D-mannosamine kinase | N-Acetyl-D-mannosamine + ATP => N-Acetyl-D-mannosamine 6-phosphate + ADP + H+ | cytosol | 2.7.1.60 | - | -
Alcohol dehydrogenase (methanol) | Methanol + NAD+ <=> Formaldehyde + H+ + NADH | cytosol | 1.1.1.244 | WP_014681800.1 or WP_014681870.1 | -
Alcohol dehydrogenase (butanol) | NAD+ + Butanol <=> Butanal + H+ + NADH | cytosol | 1.1.1, 1.1.1.- | WP_014681800.1 | -
Aldehyde dehydrogenase (acetaldehyde, NAD) | Acetaldehyde + H2O + NAD+ => Acetate + 2 H+ + NADH | cytosol | 1.2.1.5 | WP_014678898.1 or WP_014679321.1 | -
Altronate hydrolase | D-Altronate => 2-Dehydro-3-deoxy-D-gluconate + H2O | cytosol | 4.2.1.7 | WP_014679937.1 | -
2-dehydro-3-deoxygluconokinase | 2-Dehydro-3-deoxy-D-gluconate + ATP => 2-Dehydro-3-deoxy-D-gluconate 6-phosphate + ADP + H+ | cytosol | 2.7.1.45 | WP_014680401.1 | -
L-fucose isomerase | D Arabinose <=> D-Ribulose | cytosol | 5.3.1.3 | WP_086021118.1 | -
Arginine deiminase | L-Arginine + H2O => L-Citrulline + Ammonium | cytosol | 3.5.3.6 | WP_014680347.1 | -
3,5-cyclic-nucleotide phosphodiesterase | H2O + Cyclic diguanosine monophosphate => H+ + 5-Phosphoguanylyl(3->5)guanosine | cytosol | - | WP_014678766.1 or WP_014679082.1 or WP_014682387.1 or WP_042481083.1 | -
A-galactosidase (melibiose) | H2O + Melibiose => D-Galactose + D-Glucose | cytosol | 3.2.1.22 | WP_014679906.1 | -
Galactokinase | ATP + D-Galactose <=> ADP + Alpha-D-Galactose 1-phosphate + H+ | cytosol | 2.7.1.6 | WP_014682363.1 | -
Xylose isomerase | D-Glucose <=> D-Fructose | cytosol | 5.3.1.5 | WP_014679903.1 | -
Galactitol-1-phosphate dehydrogenase | Galactitol 1-phosphate + NAD+ <=> H+ + NADH + D-Tagatose 6-phosphate | cytosol | 1.1.1.251, 1.1.1. | - | -
Phosphofructokinase | ATP + D-Tagatose 6-phosphate => ADP + H+ + D-Tagatose 1,6-biphosphate | cytosol | 2.7.1.56 | WP_014678837.1 or WP_014679769.1 | -
Tagatose-bisphosphate aldolase | D-Tagatose 1,6-biphosphate <=> Dihydroxyacetone phosphate + Glyceraldehyde 3-phosphate | cytosol | 4.1.2.40 | - | -
Glycerol-3-phosphate dehydrogenase (NADP) | Glycerol 3-phosphate + NADP+ <=> Dihydroxyacetone phosphate + H+ + NADPH | cytosol | 1.1.1.94 | WP_014678644.1 | -
Glycerol kinase | ATP + Glycerol => ADP + Glycerol 3-phosphate + H+ | cytosol | 2.7.1.30 | WP_014679075.1 or WP_014681438.1 | -
Glucuronate isomerase (D-galacturonate) | D-Galacturonate <=> D-Tagaturonate | cytosol | 5.3.1.12 | - | -
Tagaturonate reductase | D-Altronate + NAD+ <=> H+ + NADH + D-Tagaturonate | cytosol | 1.1.1.58 | - | -
Hexokinase (D-mannose:ATP) | ATP + D-Mannose => ADP + H+ + D-Mannose 6-phosphate | cytosol | 2.7.1.7 | - | -
Phosphomannomutase | D-Mannose 1-phosphate <=> D-Mannose 6-phosphate | cytosol | 5.4.2.8 | WP_014680180.1 or WP_014680598.1 | -
Hydroxypyruvate isomerase | Hydroxypyruvate <=> 2-Hydroxy-3-oxopropanoate | cytosol | 5.3.1.22 | - | -
Tartronate semialdehyde reductase | 2-Hydroxy-3-oxopropanoate + H+ + NADH <=> (R)-Glycerate + NAD+ | cytosol | 1.1.1.60 | - | -
Hydroxypyruvate reductase (NADH) | H+ + Hydroxypyruvate + NADH => (R)-Glycerate + NAD+ | cytosol | 1.1.1.81 | WP_014679780.1 or WP_014681368.1 | -
Ketoinositol reductase | Myo-Inositol + NADP+ <=> H+ + NADPH + 2-Inosose | cytosol | - | WP_014680974.1 | -
B-galactosidase | H2O + Lactose => D-Galactose + D-Glucose | cytosol | 3.2.1.23 | WP_014678499.1 or WP_014679558.1 | -
B-galactosidase | H2O + Lactose => D-Galactose + D-Glucose | periplasm | 3.2.1.23 | WP_014678499.1 or WP_014681901.1 | -
Lactaldehyde dehydrogenase | H2O + L-Lactaldehyde + NAD+ => 2 H+ + L-Lactate + NADH | cytosol | 1.2.1.22 | - | -
Lacaldehyde reductase (S-propane-1,2-diol forming) | H+ + L-Lactaldehyde + NADH <=> (S)-Propane-1,2-diol + NAD+ | cytosol | 1.1.1.77 | WP_014678898.1 or WP_014681800.1 | -
Maltodextrin glucosidase (maltoheptaose) | H2O + Maltoheptaose => D-Glucose + Maltohexaose | cytosol | 3.2.1.20 | WP_014678486.1 or WP_014678505.1 or WP_014679906.1 | -
Maltodextrin glucosidase (maltohexaose) | H2O + Maltohexaose => D-Glucose + Maltopentaose | cytosol | 3.2.1.20 | WP_014678486.1 or WP_014678505.1 or WP_014679906.1 | -
Maltodextrin glucosidase (maltopentaose) | H2O + Maltopentaose => D-Glucose + Maltotetraose | cytosol | 3.2.1.74 | WP_014678486.1 or WP_014678505.1 or WP_014679906.1 | -
Maltodextrin glucosidase (maltotetraose) | H2O + Maltotetraose => D-Glucose + Maltotriose | cytosol | - | WP_014678486.1 or WP_014678505.1 or WP_014679906.1 | -
Maltodextrin glucosidase (maltotriose) | H2O + Maltotriose => D-Glucose + Maltose | cytosol | 3.2.1.20 | WP_014678486.1 or WP_014678505.1 or WP_014679906.1 | -
Maltose trehalose isomerase | Trehalose <=> Maltose | cytosol | 5.4.99.16 | WP_014681053.1 | -
Methylmalonyl-CoA mutase | Succinyl-CoA => (S)-Methylmalonyl-CoA | cytosol | - | WP_014681319.1 | -
Methylmalonyl-CoA epimerase | (R)-Methylmalonyl-CoA <=> (S)-Methylmalonyl-CoA | cytosol | 5.1.99.1 | WP_014681312.1 | -
Methylmalonyl-CoA mutase | Succinyl-CoA => (R)-Methylmalonyl-CoA | cytosol | 5.4.99.2 | WP_014679746.1 or WP_014681319.1 or (WP_014681318.1 and WP_014681319.1) or (WP_014682392.1 and WP_014682702.1) | -
2-Oxobutanoate formate lyase | 2-Oxobutanoate + CoA => Formate + Propanoyl-CoA | cytosol | 2.3.1.54 | WP_014680833.1 and WP_014680834.1 | -
Pyruvate synthase | 2-Oxobutanoate + CoA + Ferredoxin (oxidized form 4:2) <=> CO2 + H+ + Propanoyl-CoA + Ferredoxin (reduced form 4:2) | cytosol | - | - | -
4-methyl-2-oxopentaoate dehydrogenase (ferredoxin) | 4-Methyl-2-oxopentanoate + CoA + Ferredoxin (oxidized form 4:2) <=> CO2 + H+ + Isovaleryl-CoA + Ferredoxin (reduced form 4:2) | cytosol | - | - | -
3-methyl-2-oxopentanoate dehydrogenase (ferredoxin) | (S)-3-Methyl-2-oxopentanoate + CoA + Ferredoxin (oxidized form 4:2) <=> CO2 + H+ + 2-Methylbutanoyl-CoA + Ferredoxin (reduced form 4:2) | cytosol | - | - | -
Phosphate acetyltransferase | Phosphate + Propanoyl-CoA => CoA + Propanoyl phosphate | cytosol | 2.3.1.8 | WP_014679489.1 | -
Propionate kinase | ADP + Propanoyl phosphate <=> ATP + Propionate (n-C3:0) | cytosol | 2.7.2.15 | WP_014679488.1 | -
Acetate-CoA ligase (ADP-forming) | ATP + CoA + Propionate (n-C3:0) => ADP + Phosphate + Propanoyl-CoA | cytosol | 6.2.1.13 | WP_014681124.1 | -
Phosphoglycolate phosphatase | 2-Phosphoglycolate + H2O => Glycolate + Phosphate | cytosol | 3.1.3.18 | WP_014682379.1 | -
Phosphoglucomutase | D-Glucose 1-phosphate <=> D-Glucose 6-phosphate | cytosol | 5.4.2.5 | WP_014680180.1 or WP_014680724.1 or WP_014681148.1 | -
Phosphopentomutase | Alpha-D-Ribose 1-phosphate <=> Alpha-D-Ribose 5-phosphate | cytosol | 5.4.2, 5.4.2.2, 5.4.2.7 | WP_014680180.1 | -
Sucrose hydrolyzing enzyme | H2O + Sucrose => D-Fructose + D-Glucose | cytosol | 3.2.1.48 | WP_014678486.1 | -
Trehalose-6-phosphate hydrolase | H2O + Alpha,alpha'-Trehalose 6-phosphate => D-Glucose 6-phosphate + D-Glucose | cytosol | 3.2.1.93 | WP_014678486.1 or WP_014680573.1 | -
Alpha,alpha-trehalase | H2O + Trehalose => 2 D-Glucose | cytosol | 3.2.1.28 | WP_014679403.1 | -
UDPglucose 4-epimerase | UDPglucose <=> UDPgalactose | cytosol | 5.1.3.2 | WP_014678698.1 or WP_014682516.1 or WP_014682538.1 or WP_014682691.1 | -
Xylose isomerase | D-Xylose <=> D-Xylulose | cytosol | 5.3.1.5 | WP_014679903.1 | -
Xylulokinase | ATP + D-Xylulose => ADP + H+ + D-Xylulose 5-phosphate | cytosol | 2.7.1.17 | WP_014679902.1 | -